L-phenylalanine degradation in Microbulbifer thermotolerans

Class: Amino-acid degradation. Proteins placed by automatic annotation (unreviewed entries).

Sub-pathway: acetoacetate and fumarate from L-phenylalanine
Step 1 of 6: phenylalanine 4-monooxygenase (EC 1.14.16.1). Genes: phhA (A3224_07465, A0A143HQV1)
  (6R)-L-erythro-5,6,7,8-tetrahydrobiopterin + L-phenylalanine + O2 = (4aS,6R)-4a-hydroxy-L-erythro-5,6,7,8-tetrahydrobiopterin + L-tyrosine [RHEA:20273]
